Ubiquinone biosynthesis in Erysiphe neolycopersici

Class: Cofactor biosynthesis. Proteins placed by automatic annotation (unreviewed entries).

Member: 2-methoxy-6-polyprenyl-1,4-benzoquinol methylase (EC 2.1.1.201). Genes: COQ5 (OnM2_047023, A0A420HTR5)
  a 2-methoxy-6-(all-trans-polyprenyl)benzene-1,4-diol + S-adenosyl-L-methionine = a 5-methoxy-2-methyl-3-(all-trans-polyprenyl)benzene-1,4-diol + S-adenosyl-L-homocysteine + H(+) [RHEA:28286]
Member: 3-demethylubiquinol 3-O-methyltransferase (EC 2.1.1.64); polyprenyldihydroxybenzoate methyltransferase (EC 2.1.1.114). Genes: COQ3 (OnM2_105023, A0A420H7L1)
  a 3-demethylubiquinol + S-adenosyl-L-methionine = a ubiquinol + S-adenosyl-L-homocysteine + H(+) [RHEA:44380]
  a 3-demethylubiquinone + S-adenosyl-L-methionine = a ubiquinone + S-adenosyl-L-homocysteine [RHEA:81215]
  a 3,4-dihydroxy-5-(all-trans-polyprenyl)benzoate + S-adenosyl-L-methionine = a 4-hydroxy-3-methoxy-5-(all-trans-polyprenyl)benzoate + S-adenosyl-L-homocysteine + H(+) [RHEA:44452]
Member: 4-hydroxybenzoate polyprenyltransferase (EC 2.5.1.39). Genes: OnM2_041048 (A0A420HVU9)
  an all-trans-polyprenyl diphosphate + 4-hydroxybenzoate = a 4-hydroxy-3-(all-trans-polyprenyl)benzoate + diphosphate [RHEA:44504]
Member: 3-demethoxyubiquinol 3-hydroxylase (EC 1.14.99.60). Genes: COQ7 (OnM2_095006, A0A420HB28)
  a 5-methoxy-2-methyl-3-(all-trans-polyprenyl)benzene-1,4-diol + AH2 + O2 = a 3-demethylubiquinol + A + H2O [RHEA:50908]
Member: 4-hydroxy-3-methoxy-5-polyprenylbenzoate decarboxylase (EC 4.1.1.130). Genes: COQ4 (OnM2_011008, A0A420I654)
  a 4-hydroxy-3-methoxy-5-(all-trans-polyprenyl)benzoate + H(+) = a 2-methoxy-6-(all-trans-polyprenyl)phenol + CO2 [RHEA:81179]
Member: 2-methoxy-6-polyprenylphenol 4-hydroxylase (EC 1.14.15.46); 4-hydroxy-3-polyprenylbenzoate 5-hydroxylase (EC 1.14.15.45). Genes: COQ6 (OnM2_018026, A0A420I4C8)
  a 2-methoxy-6-(all-trans-polyprenyl)phenol + 2 reduced [2Fe-2S]-[ferredoxin] + O2 + 2 H(+) = a 2-methoxy-6-(all-trans-polyprenyl)benzene-1,4-diol + 2 oxidized [2Fe-2S]-[ferredoxin] + H2O [RHEA:81183]
  a 4-hydroxy-3-(all-trans-polyprenyl)benzoate + 2 reduced [2Fe-2S]-[ferredoxin] + O2 + 2 H(+) = a 3,4-dihydroxy-5-(all-trans-polyprenyl)benzoate + 2 oxidized [2Fe-2S]-[ferredoxin] + H2O [RHEA:81195]
Other members. Genes: OnM2_037003 (A0A420HWY5)
